S-adenosyl-L-methionine biosynthesis in Winmispira thermophila DSM 6578

Class: Amino-acid biosynthesis. Proteins placed by automatic annotation (unreviewed entries).

Sub-pathway: S-adenosyl-L-methionine from L-methionine
Step 1 of 1: methionine adenosyltransferase (EC 2.5.1.6). Genes: metK (Spith_0013, G0GAZ8)
  L-methionine + ATP + H2O = S-adenosyl-L-methionine + phosphate + diphosphate [RHEA:21080]
